Pyruvate metabolism in Actinomadura mexicana DSM 44485
Subsystem of EMBL GEMs Actinomadura mexicana DSM 44485, a genome-scale metabolic model of Actinomadura mexicana DSM 44485. It holds 10 reactions and 17 genes.
The model file names no subsystems; reactions are grouped by the subsystem or pathway that their identifiers have in BiGG, VMH, KEGG or MetaCyc, so a group may be only a fragment of its pathway.

- Acetate + ATP <=> Acetyl phosphate + ADP in the cytosol. Acetate kinase (EC 2.7.2.15), encoded by WP_089311309.1.
- Acetate + ATP + CoA => Acetyl-CoA + AMP + Diphosphate in the cytosol. Acetyl-CoA synthetase (EC 6.2.1.1), encoded by WP_089310648.1 or WP_089313924.1 or WP_089315954.1 or (WP_089310207.1 and WP_089313924.1).
- Acetaldehyde + CoA + NAD+ <=> Acetyl-CoA + H+ + NADH in the cytosol. Acetaldehyde dehydrogenase (acetylating) (EC 1.2.1.10), encoded by WP_089316650.1.
- Acetol + H+ + NADPH => (S)-Propane-1,2-diol + NADP+ in the cytosol. Aldose reductase (acetol), encoded by WP_089314140.1.
- Reduced glutathione + D-Lactaldehyde + NAD+ <=> H+ + (R)-S-Lactoylglutathione + NADH in the cytosol. D-Lactaldehyde NAD+ oxidoreductase (glutathione-formylating), encoded by WP_089311782.1 or WP_089314296.1.
- H+ + Oxaloacetate => CO2 + Pyruvate in the cytosol. Oxaloacetate decarboxylase (EC 4.1.1.3), encoded by WP_089313609.1.
- H+ + H2O + 1.5 O2 + Phosphate + Pyruvate => Acetyl phosphate + CO2 + 2 Hydrogen peroxide in the cytosol. Pyruvate Oxidase (2), encoded by WP_089311598.1.
- H+ + Pyruvate => Acetaldehyde + CO2 in the cytosol. Pyruvate decarboxylase (EC 4.1.1.1), encoded by WP_089310556.1.
- Acetaldehyde + H+ + NADH => Ethanol + NAD+ in the cytosol. Alcohol dehydrogenase  reverse rxn  acetaldehyde   ethanol (EC 1.1.1.71), encoded by WP_089310595.1 or WP_089315826.1.
- Ethanol + NAD+ <=> Acetaldehyde + H+ + NADH in the cytosol. Alcohol dehydrogenase (ethanol) (EC 1.1.1.71), encoded by WP_089310595.1 or WP_089311143.1 or WP_089311782.1 or WP_089313284.1 or WP_089314296.1 or WP_089316099.1.

Genes: WP_089316650.1, WP_089311309.1, WP_089310648.1, WP_089313924.1, WP_089315954.1, WP_089310207.1, WP_089310595.1, WP_089315826.1, WP_089311143.1, WP_089311782.1, WP_089313284.1, WP_089314296.1, WP_089316099.1, WP_089314140.1, WP_089313609.1, WP_089311598.1, WP_089310556.1